Gut microbiome atlas model msp_1844: Terpenoid backbone biosynthesis
Organism: unclassified Phascolarctobacterium (metagenomic species pangenome msp_1844)
16 reactions.
The model file names no subsystems; reactions are grouped by the subsystem or pathway that their identifiers have in BiGG, VMH, KEGG or MetaCyc, so a group may be only a fragment of its pathway.

1. (R)-Mevalonate:NAD+ oxidoreductase (CoA-acetylating) (rxn01500), EC 1.1.1.88
   2 NAD + CoA + Mevalonic acid <=> 2 NADH + 2 H+ + HMG-CoA  (cytosol)

2. ATP:(R)-5-phosphomevalonate phosphotransferase (rxn02322), EC 2.7.4.2
   ATP + 5-phosphomevalonate <=> ADP + 5-diphosphomevalonate  (cytosol)

3. ATP:(R)-5-diphosphomevalonate carboxy-lyase (dehydrating) (rxn00829), EC 4.1.1.33
   ATP + 5-diphosphomevalonate => ADP + Phosphate + CO2 + Isopentenyldiphosphate  (cytosol)

4. Isopentenyl-diphosphate delta3-delta2-isomerase (rxn00830), EC 5.3.3.2
   Isopentenyldiphosphate <=> DMAPP  (cytosol)

5. Dimethylallyl-diphosphate:isopentenyl-diphosphate (rxn01213), EC 2.5.1.1, 2.5.1.10, 2.5.1.29
   Isopentenyldiphosphate + DMAPP => PPi + Geranyldiphosphate  (cytosol)

6. Geranyl-diphosphate:isopentenyl-diphosphate geranyltrans-transferase (rxn01466), EC 2.5.1.1, 2.5.1.10, 2.5.1.29
   Isopentenyldiphosphate + Geranyldiphosphate => PPi + Farnesyldiphosphate  (cytosol)

7. trans,trans-Farnesyl-diphosphate:isopentenyl-diphosphate (rxn01486), EC 2.5.1.29
   Isopentenyldiphosphate + Farnesyldiphosphate => PPi + Geranylgeranyl diphosphate  (cytosol)

8. decaprenyl synthase (rxn10785), EC 2.5.1.91
   7 Isopentenyldiphosphate + Farnesyldiphosphate => 7 PPi + all trans Decaprenyl diphosphate  (cytosol)

9. di-trans,poly-cis-Decaprenyl-diphosphate:isopentenyl-diphosphate (rxn04308), EC 2.5.1.31
   7 Isopentenyldiphosphate + trans,trans,cis-Geranylgeranyl diphosphate => 7 PPi + Bactoprenyl diphosphate  (cytosol)

10. CTP: 2-C-Methyl-D-erythritol 4-phosphate cytidylyltransferase (rxn03907), EC 2.7.7.60
   CTP + 2-C-methyl-D-erythritol4-phosphate <=> PPi + 4--cytidine5-diphospho-2-C-methyl-D-erythritol  (cytosol)

11. ATP: 4-(Cytidine 5'-diphospho)-2-C-methyl-D-erythritol (rxn03908), EC 2.7.1.148
   ATP + 4--cytidine5-diphospho-2-C-methyl-D-erythritol <=> ADP + 2-phospho-4--cytidine5-diphospho-2-C-methyl-D-erythritol  (cytosol)

12. 2-Phospho-4-(cytidine 5'-diphospho)-2-C-methyl-D-erythritol (rxn03910), EC 4.6.1.12
   CMP + 2-C-methyl-D-erythritol2-4-cyclodiphosphate => 2-phospho-4--cytidine5-diphospho-2-C-methyl-D-erythritol  (cytosol)

13. 1-Deoxy-D-xylulose-5-phosphate isomeroreductase (rxn03958), EC 1.1.1.267
   NADP + 2-C-methyl-D-erythritol4-phosphate <=> NADPH + H+ + 1-deoxy-D-xylulose5-phosphate  (cytosol)

14. (E)-4-hydroxy-3-methylbut-2-en-1-yl-diphosphate:oxidized ferredoxinoxidoreductase (hydrating) (rxn14070), EC 1.17.7.1
   2-C-methyl-D-erythritol2-4-cyclodiphosphate + 2 Reducedferredoxin <=> H2O + 1-Hydroxy-2-methyl-2-butenyl 4-diphosphate + 2 Oxidizedferredoxin  (cytosol)

15. isopentenyl-diphosphate:NAD(P)+ oxidoreductase (rxn04113), EC 1.17.1.2
   NADPH + H+ + 1-Hydroxy-2-methyl-2-butenyl 4-diphosphate => H2O + NADP + Isopentenyldiphosphate  (cytosol)

16. 1-hydroxy-2-methyl-2-(E)-butenyl 4-diphosphate reductase (dmpp) (rxn08352), EC 1.17.1.2
   NADH + H+ + 1-Hydroxy-2-methyl-2-butenyl 4-diphosphate => H2O + NAD + DMAPP  (cytosol)